A KEGG organism pathway
Organism: Cupriavidus gilardii (Prokaryotes > Bacteria > Betaproteobacteria > Cupriavidus)
Genes are placed on KEGG's reference pathway by orthology. The organism may not use every step.

## Reactions
2-Oxo-3-hydroxy-4-phosphobutanoate <=> O-Phospho-4-hydroxy-L-threonine. O-Phospho-4-hydroxy-L-threonine + 2-Oxoglutarate <=> 2-Oxo-3-hydroxy-4-phosphobutanoate + L-Glutamate (R05085, EC 2.6.1.52). Catalysed by phosphoserine aminotransferase: CR3_0689.
3-Amino-2-oxopropyl phosphate => Pyridoxine phosphate. 3-Amino-2-oxopropyl phosphate + 1-Deoxy-D-xylulose 5-phosphate <=> Pyridoxine phosphate + Orthophosphate + 2 H2O (R05838, EC 2.6.99.2). Catalysed by pyridoxine 5-phosphate synthase: pdxJ (CR3_1847).
Pyridoxine phosphate => Pyridoxal phosphate. Pyridoxine phosphate + Oxygen <=> Hydrogen peroxide + Pyridoxal phosphate (R00278, EC 1.4.3.5). Catalysed by pyridoxamine 5'-phosphate oxidase: CR3_0585.
O-Phospho-4-hydroxy-L-threonine => 4-Hydroxy-L-threonine. O-Phospho-4-hydroxy-L-threonine + H2O <=> 4-Hydroxy-L-threonine + Orthophosphate (R05086, EC 4.2.3.1). Catalysed by threonine synthase: thrC (CR3_3367), thrC (CR3_1096).
Pyridoxine <=> Pyridoxal. Pyridoxine + Oxygen <=> Pyridoxal + Hydrogen peroxide (R01711, EC 1.4.3.5). Catalysed by pyridoxamine 5'-phosphate oxidase: CR3_0585.
Pyridoxamine phosphate => Pyridoxal phosphate. Pyridoxamine phosphate + H2O + Oxygen <=> Pyridoxal phosphate + Ammonia + Hydrogen peroxide (R00277, EC 1.4.3.5). Catalysed by pyridoxamine 5'-phosphate oxidase: CR3_0585.
Pyridoxamine <=> Pyridoxal. Pyridoxamine + H2O + Oxygen <=> Pyridoxal + Ammonia + Hydrogen peroxide (R01710, EC 1.4.3.5). Catalysed by pyridoxamine 5'-phosphate oxidase: CR3_0585.

This pathway is Vitamin B6 metabolism - Cupriavidus gilardii.
KEGG pathway cgd00750
Class: Metabolism > Metabolism of cofactors and vitamins
